Moellerella wisconsensis W18-2
==============================

Carbohydrate-active enzymes of this genome, by CAZy family (locus or protein name [GenBank protein]).
Taxonomy ID: 158849
Lineage: cellular organisms; Bacteria; Pseudomonadati; Pseudomonadota; Gammaproteobacteria; Enterobacterales; Morganellaceae; Moellerella
Glycoside Hydrolases (GH) in 27 proteins; GlycosylTransferases (GT) in 29 proteins; Polysaccharide Lyases (PL) in 3 proteins; Carbohydrate Esterases (CE) in 3 proteins; Carbohydrate-Binding Modules (CBM) in 4 proteins

GH1 (1): MNY64_10525 [UNH28852.1]
GH2 (1): MNY64_00030 [UNH27288.1]
GH3 (2): MNY64_11955 [UNH26561.1]; MNY64_09730 (NagZ) [UNH26166.1]
GH4 (1): MNY64_10665 [UNH28853.1]
GH13 (1): MNY64_08565 [UNH25962.1]
GH15 (1): MNY64_07805 [UNH28675.1]
GH18 (1): MNY64_08575 [UNH25963.1]
GH23 (4): MNY64_06975 [UNH28521.1]; MNY64_03415 (MltC) [UNH27892.1]; MNY64_13490 (SltY) [UNH26849.1]; MNY64_10880 (MltF) [UNH26369.1]
GH23+CBM50+CBM50 (1): MNY64_13015 (MltD) [UNH26757.1]
GH24 (1): MNY64_06090 [UNH28360.1]
GH32 (2): MNY64_12775 [UNH26711.1]; MNY64_11745 [UNH26523.1]
GH73 (1): MNY64_06225 (FlgJ) [UNH28385.1]
GH102 (1): MNY64_02750 (MltA) [UNH27783.1]
GH103 (1): MNY64_08025 [UNH28715.1]
GH105 (2): MNY64_01630 [UNH27577.1]; MNY64_11760 [UNH26526.1]
GH154 (1): MNY64_11825 [UNH26538.1]
GH171 (1): MNY64_11965 [UNH28870.1]
GHnc (3): MNY64_14170 [UNH26970.1]; MNY64_16035 [UNH29059.1]; MNY64_09770 (MltG) [UNH26173.1]
GT2 (5): MNY64_12035 [UNH26576.1]; MNY64_13660 [UNH26880.1]; MNY64_12025 [UNH26574.1]; MNY64_12050 [UNH26579.1]; MNY64_07065 (ArnC) [UNH28537.1]
GT4 (2): MNY64_15815 [UNH27247.1]; MNY64_15790 [UNH27242.1]
GT5 (1): MNY64_07790 (GlgA) [UNH28672.1]
GT8 (2): MNY64_15795 [UNH27243.1]; MNY64_15805 (WaaO) [UNH27245.1]
GT9 (3): MNY64_15755 (RfaF) [UNH27235.1]; MNY64_15820 (RfaQ) [UNH27248.1]; MNY64_15760 (RfaC) [UNH27236.1]
GT19 (1): MNY64_02905 (LpxB) [UNH27812.1]
GT26 (1): MNY64_15025 (RffM) [UNH27115.1]
GT28 (1): MNY64_11510 (MurG) [UNH26481.1]
GT30 (1): MNY64_15775 (WaaA) [UNH27239.1]
GT51 (4): MNY64_10765 (PbpC) [UNH26347.1]; MNY64_12640 (MrcB) [UNH26687.1]; MNY64_00455 (MrcA) [UNH27362.1]; MNY64_02340 (MtgA) [UNH27710.1]
GT52 (1): MNY64_18310 [UNH29349.1]
GT56 (1): MNY64_15035 [UNH27117.1]
GT83 (2): MNY64_14140 (ArnT) [UNH26964.1]; MNY64_07080 (ArnT) [UNH28540.1]
GT119 (2): MNY64_03925 (MrdB) [UNH27977.1]; MNY64_11515 (FtsW) [UNH26482.1]
GT120 (1): MNY64_15030 (WzyE) [UNH27116.1]
GT121 (1): MNY64_15800 (RfaL) [UNH27244.1]
PL8 (3): MNY64_11855 [UNH26544.1]; MNY64_01620 [UNH27575.1]; MNY64_11860 [UNH26545.1]
CE9 (2): MNY64_11775 (NagA) [UNH26529.1]; MNY64_04075 (NagA) [UNH27999.1]
CE11 (1): MNY64_11480 (LpxC) [UNH26475.1]
CBM48+GH13 (1): MNY64_07795 (GlgB) [UNH28673.1]
CBM50 (2): MNY64_03130 (NlpD) [UNH27849.1]; MNY64_07930 (MepM) [UNH28699.1]